Purine nucleoside salvage in Tsukamurella tyrosinosolvens

Class: Purine metabolism. Proteins placed by automatic annotation (unreviewed entries).

Member: purine-nucleoside phosphorylase (EC 2.4.2.1). Genes: SAMN04489793_0696 (A0A1H4LU03), SAMN04489793_2462 (A0A1H4T2T0)
  a purine D-ribonucleoside + phosphate = a purine nucleobase + alpha-D-ribose 1-phosphate [RHEA:19805]
Member: purine-nucleoside phosphorylase (EC 2.4.2.1). Genes: SAMN04489793_4492 (A0A1H4ZA90)
  a purine 2'-deoxy-D-ribonucleoside + phosphate = a purine nucleobase + 2-deoxy-alpha-D-ribose 1-phosphate [RHEA:36431]
